A KEGG organism pathway
Organism: Natrinema zhouii (Prokaryotes > Archaea > Methanobacteriota > Natrinema)
The steps and any description are KEGG's general ones. This genome's genes are matched to them by orthology.

[Genes]
* secY (HYG81_05730): preprotein translocase subunit SecY [K03076]
* HYG81_12125: preprotein translocase subunit SecD [K03072]
* HYG81_12130: protein translocase subunit SecF [K03074]
* HYG81_11335: signal recognition particle protein Srp54 [K03106; EC 3.6.5.4]
* ftsY (HYG81_11235): signal recognition particle-docking protein FtsY [K03110]
* HYG81_02135: protein translocase SEC61 complex subunit gamma [K07342]
* HYG81_18540: signal recognition particle subunit SRP19/SEC65 family protein [K03105]
* HYG81_03215: arsenical pump-driving ATPase GET3 [K01551; EC 7.3.2.7, 7.3.-.-]
* HYG81_05075: TRC40/GET3/ArsA family transport-energizing ATPase [K01551; EC 7.3.2.7, 7.3.-.-]
* HYG81_15350: twin-arginine translocase TatA/TatE family subunit [K03116]
* HYG81_09915: twin-arginine translocase subunit TatC [K03118]
* HYG81_09920: twin-arginine translocase subunit TatC [K03118]
* HYG81_08985: signal peptidase I [K13280; EC 3.4.21.89]
* HYG81_10560: S26 family signal peptidase [K13280; EC 3.4.21.89]
* HYG81_10565: S26 family signal peptidase [K13280; EC 3.4.21.89]

This pathway is Protein export - Natrinema zhouii.
KEGG pathway nay03060
Class: Genetic Information Processing > Folding, sorting and degradation
